Organism: Arabidopsis thaliana
Source: MapMan bin assignment (Mercator4 X4, Ensembl Plants 39)

Genes assigned to this bin (2):
- AT5G05510 (Mad3/BUB1 homology region 1)
- BUBR1 (BUB1-related (BUB1: budding uninhibited by benzymidazol 1))

MapMan bin: Cell cycle > mitosis and meiosis > sister chromatid separation > spindle assembly checkpoint machinery > MAD3/BUBR1 checkpoint protein
Identifier: 13.3.5.5.5
Parent bin: Cell cycle > mitosis and meiosis > sister chromatid separation > spindle assembly checkpoint machinery
